MapMan bin: RNA processing > RNA surveillance > non-canonical RNA decapping and decay > exoribonuclease (RAT1/XRN2)
Species: Olea europaea
Database: MapMan bin assignment (PLAZA 5.0)
Identifier: 16.4.3.2
Parent bin: RNA processing > RNA surveillance > non-canonical RNA decapping and decay

Genes assigned to this bin (2):
- Oeu007055.2
- Oeu007335.1
